Organism: Paenibacillus macerans. Proteins placed by automatic annotation (unreviewed entries).

Member: thymidylate synthase (EC 2.1.1.45). Genes: thyA (DJ90_4959, A0A090ZE70)
  dUMP + (6R)-5,10-methylene-5,6,7,8-tetrahydrofolate = 7,8-dihydrofolate + dTMP [RHEA:12104]

Pathway: dTTP biosynthesis (pyrimidine metabolism) in Paenibacillus macerans.
